Organism: Mucilaginibacter ginsenosidivorax. Proteins placed by automatic annotation (unreviewed entries).

Sub-pathway: lipid IV(A) from (3R)-3-hydroxytetradecanoyl-[acyl-carrier-protein] and UDP-N-acetyl-alpha-D-glucosamine
Step 2 of 6: UDP-3-O-acyl-N-acetylglucosamine deacetylase (EC 3.5.1.108). Genes: lpxC (FSB76_14625, A0A5B8VZL2)
  a UDP-3-O-[(3R)-3-hydroxyacyl]-N-acetyl-alpha-D-glucosamine + H2O = a UDP-3-O-[(3R)-3-hydroxyacyl]-alpha-D-glucosamine + acetate [RHEA:67816]
Step 6 of 6: tetraacyldisaccharide 4'-kinase (EC 2.7.1.130). Genes: lpxK (FSB76_05710, A0A5B8VXV5)
  a lipid A disaccharide + ATP = a lipid IVA + ADP + H(+) [RHEA:67840]

Pathway: lipid IV(A) biosynthesis (glycolipid biosynthesis) in Mucilaginibacter ginsenosidivorax.
